EMBL GEMs Halomonas aestuarii Hb3: Methylglyoxal Metabolism
Organism: Halomonas aestuarii Hb3
4 reactions and 8 genes.
The model file names no subsystems; reactions are grouped by the subsystem or pathway that their identifiers have in BiGG, VMH, KEGG or MetaCyc, so a group may be only a fragment of its pathway.

- Dihydroxyacetone phosphate => Methylglyoxal + Phosphate in the cytosol. Methylglyoxal synthase (EC 4.2.3.3), encoded by WP_071943593.1 (can also be spontaneous).
- H+ + Methylglyoxal + NADPH => Acetol + NADP+ in the cytosol. Aldose reductase (methylglyoxal) (EC 1.1.1.-), encoded by WP_071942601.1 or WP_071944026.1 or WP_071946299.1.
- Reduced glutathione + Methylglyoxal => (R)-S-Lactoylglutathione in the cytosol. Lactoylglutathione lyase (EC 4.4.1.5), encoded by WP_071942577.1.
- H2O + (R)-S-Lactoylglutathione => Reduced glutathione + H+ + D-Lactate in the cytosol. Hydroxyacylglutathione hydrolase (EC 3.1.2.6), encoded by WP_071941626.1 or WP_071942110.1 or WP_071946053.1.